# beta-Alanine metabolism - Propionibacterium freudenreichii subsp. shermanii CIRM-BIA1
KEGG pathway pfr00410
Organism: Propionibacterium freudenreichii subsp. shermanii CIRM-BIA1 (Prokaryotes > Bacteria > Actinomycetota > Propionibacterium)
Derived from the reference map by orthology, which does not show that the pathway is active here.
Class: Metabolism > Metabolism of other amino acids

Reactions:
- 3-Oxopropanoate => Acetyl-CoA. 3-Oxopropanoate + CoA + NAD+ <=> Acetyl-CoA + CO2 + NADH + H+ (R00705, EC 1.2.1.18, 1.2.1.27). Catalysed by malonate-semialdehyde dehydrogenase (acetylating) / methylmalonate-semialdehyde dehydrogenase: iolA_(msdA) (PFREUD_19100).
- 3-Oxopropanoate => Acetyl-CoA. 3-Oxopropanoate + CoA + NADP+ <=> Acetyl-CoA + CO2 + NADPH + H+ (R00706, EC 1.2.1.18). Catalysed by malonate-semialdehyde dehydrogenase (acetylating) / methylmalonate-semialdehyde dehydrogenase: iolA_(msdA).
- beta-Alanine <=> 3-Oxopropanoate. beta-Alanine + 2-Oxoglutarate <=> 3-Oxopropanoate + L-Glutamate (R00908, EC 2.6.1.19). Catalysed by 4-aminobutyrate aminotransferase: PFREUD_21920; 4-aminobutyrate aminotransferase / (S)-3-amino-2-methylpropionate transaminase / 5-aminovalerate transaminase: gabT (PFREUD_09540).
- L-Aspartate => beta-Alanine. L-Aspartate <=> beta-Alanine + CO2 (R00489, EC 4.1.1.15). Catalysed by glutamate decarboxylase: gadB (PFREUD_23230).
- 3-Aminopropanal => beta-Alanine. 3-Aminopropanal + NAD+ + H2O <=> beta-Alanine + NADH + H+ (R00904, EC 1.2.1.3). Catalysed by aldehyde dehydrogenase (NAD+): aldB (PFREUD_19300).
- 4-Aminobutyraldehyde => 4-Aminobutanoate. 4-Aminobutyraldehyde + NAD+ + H2O <=> 4-Aminobutanoate + NADH + H+ (R02549, EC 1.2.1.3). Catalysed by aldehyde dehydrogenase (NAD+): aldB.
